One subsystem of EMBL GEMs Paracoccus halophilus JCM 14014, a genome-scale metabolic model of Paracoccus halophilus JCM 14014: 15 reactions and 14 genes.
The model file names no subsystems; reactions are grouped by the subsystem or pathway that their identifiers have in BiGG, VMH, KEGG or MetaCyc, so a group may be only a fragment of its pathway.

reaction | equation | compartment | EC | gene rule | PMID
Adenosylhomocysteinase | S-Adenosyl-L-homocysteine + H2O <-> Adenosine + L-Homocysteine | cytosol | 3.3.1.1 | WP_036742536.1 | -
Methionine synthase | 5-Methyltetrahydrofolate + L-Homocysteine -> H+ + L-Methionine + 5,6,7,8-Tetrahydrofolate | cytosol | 2.1.1.13 | WP_036738509.1 or WP_036741539.1 | -
Methionine adenosyltransferase | ATP + H2O + L-Methionine -> S-Adenosyl-L-methionine + Phosphate + Diphosphate | cytosol | 2.5.1.6 | WP_036740083.1 | -
Methionine oxidation (spontaneous) | Hydrogen peroxide + L-Methionine -> H2O + L-Methionine Sulfoxide | cytosol | - | none (spontaneous) | -
L-methionine-S-oxide reductase | L-Methionine Sulfoxide + Reduced thioredoxin -> H2O + L-Methionine + Oxidized thioredoxin | cytosol | 1.8.4.14 | WP_052081678.1 or (WP_036739276.1 and WP_074948097.1) or (WP_036739474.1 and WP_074948097.1) | -
Methionine oxidation 2 (spontaneous) | Hydrogen peroxide + L-Methionine -> H2O + L-methionine-R-sulfoxide | cytosol | - | none (spontaneous) | -
L-methionine-R-sulfoxide reductase | L-methionine-R-sulfoxide + Reduced thioredoxin -> H2O + L-Methionine + Oxidized thioredoxin | cytosol | 1.8.4.14 | WP_036742012.1 or WP_052081678.1 or (WP_036739276.1 and WP_036742012.1) or (WP_036739276.1 and WP_074948173.1) or (WP_036739474.1 and WP_036742012.1) or (WP_036739474.1 and WP_074948173.1) | -
METS | 5-Methyltetrahydrofolate + L-Homocysteine -> L-Methionine + 5,6,7,8-Tetrahydrofolate | cytosol | 2.1.1.13 | WP_036738509.1 | -
S-adenosylhomocysteine nucleosidase | S-Adenosyl-L-homocysteine + H2O -> Adenine + S-Ribosyl-L-homocysteine | cytosol | 3.2.2.9 | WP_036739258.1 | -
Homoserine O trans acetylase | Acetyl-CoA + L-Homoserine <-> CoA + O Acetyl L homoserine | cytosol | 2.3.1.31 | WP_036738384.1 or WP_036739824.1 | -
O acetylhomoserine  thiol  lyase | Hydrogen sulfide + O Acetyl L homoserine -> Acetate + H+ + L-Homocysteine | cytosol | 2.5.1.49 | WP_036738384.1 | -
Homoserine O-succinyltransferase | L-Homoserine + Succinyl-CoA -> CoA + O-Succinyl-L-homoserine | cytosol | 2.3.1.46 | WP_036739824.1 | -
O-succinylhomoserine lyase (L-cysteine) | L-Cysteine + O-Succinyl-L-homoserine -> L-Cystathionine + H+ + Succinate | cytosol | 2.5.1.48 | WP_036738384.1 | -
Cystathionine b-lyase | L-Cystathionine + H2O -> L-Homocysteine + Ammonium + Pyruvate | cytosol | 4.4.1.8 | WP_036738384.1 or WP_036740772.1 | -
O-succinylhomoserine lyase (H2S) | Hydrogen sulfide + O-Succinyl-L-homoserine -> H+ + L-Homocysteine + Succinate | cytosol | 2.5.1.48 | WP_036738384.1 | -

Genes: WP_036742536.1, WP_036739258.1, WP_036738384.1, WP_036740772.1, WP_036739824.1, WP_036740083.1, WP_036738509.1, WP_036741539.1, WP_052081678.1, WP_036739276.1, WP_074948097.1, WP_036739474.1, WP_036742012.1, WP_074948173.1

Subsystem: Methionine Metabolism